Phytoene biosynthesis in Melanomma pulvis-pyrius CBS 109.77

Class: Carotenoid biosynthesis. Proteins placed by automatic annotation (unreviewed entries).

Sub-pathway: all-trans-phytoene from geranylgeranyl diphosphate
Step 1 of 1: 15-cis-phytoene synthase (EC 2.5.1.32); lycopene beta-cyclase (EC 5.5.1.19). Genes: K505DRAFT_332752 (A0A6A6XRW9)
  2 (2E,6E,10E)-geranylgeranyl diphosphate = 15-cis-phytoene + 2 diphosphate [RHEA:34475]
  all-trans-lycopene = gamma-carotene [RHEA:32219]
  gamma-carotene = all-trans-beta-carotene [RHEA:32239]
